Organism: Allium sativum
Source: MapMan bin assignment (PLAZA 5.0)

Glutathione S-conjugate transporter (2):
Asa6G00361, Asa8G00744

MapMan bin: External stimuli response > toxic compounds > arsenic > vacuolar sequestration
Identifier: 26.7.2.4
Parent bin: External stimuli response > toxic compounds > arsenic
Child terms with annotated genes: External stimuli response > toxic compounds > arsenic > vacuolar sequestration > glutathione S-conjugate transporter (2)
